Organism: Zostera marina
Source: MapMan bin assignment (PLAZA 5.0)

Genes assigned to this bin (1):
- Zosma06g01070

MapMan bin: Phytohormone action > cytokinin > transport > cytokinin transporter (ABCG14)
Identifier: 11.4.4.1
Parent bin: Phytohormone action > cytokinin > transport
